Organism: Kitasatospora viridis. Proteins placed by automatic annotation (unreviewed entries).

Sub-pathway: (S)-ureidoglycolate from allantoate (aminidohydrolase route)
Step 1 of 1: allantoicase (EC 3.5.3.4). Genes: alc (FHX73_11274, A0A561UAV6), alc (FHX73_112445, A0A561UGZ6)
  allantoate + H2O = (S)-ureidoglycolate + urea [RHEA:11016]

Pathway: (S)-allantoin degradation (nitrogen metabolism) in Kitasatospora viridis.
